Peptidoglycan biosynthesis in unclassified Gemmiger (metagenomic species pangenome msp_1520)
Subsystem of Gut microbiome atlas model msp_1520, a genome-scale metabolic model of unclassified Gemmiger (metagenomic species pangenome msp_1520). It holds 8 reactions.
The model file names no subsystems; reactions are grouped by the subsystem or pathway that their identifiers have in BiGG, VMH, KEGG or MetaCyc, so a group may be only a fragment of its pathway.

reaction | equation | compartment | EC | gene rule | PMID
UDP-N-acetylmuramoyl-L-alanyl-D-glutamyl-L-lysine:alanyl-D-alanine | ATP + Ala-Ala + UDP-N-acetylmuramoyl-L-alanyl-D-glutamyl-L-lysine -> ADP + Phosphate + H+ + UDP-N-acetylmuramoyl-L-alanyl-D-glutamyl-L-lysyl-D-alanyl-D-alanine | cytosol | 6.3.2.10 | - | -
UDP-N-acetylmuramoyl-L-alanyl-D-glutamyl-L-lysine:alanyl-D-alanine | ATP + Ala-Ala + UDP-N-acetylmuramoyl-L-alanyl-gamma-D-glutamyl-L-lysine -> ADP + Phosphate + H+ + UDPMurAc(oyl-L-Ala-D-gamma-Glu-L-Lys-D-Ala-D-Ala) | cytosol | 6.3.2.10 | - | -
UDPMurAc(oyl-L-Ala-D-gamma-Glu-L-Lys-D-Ala-D-Ala):undecaprenyl- | Undecaprenylphosphate + UDPMurAc(oyl-L-Ala-D-gamma-Glu-L-Lys-D-Ala-D-Ala) <-> UMP + MurAc(oyl-L-Ala-D-gamma-Glu-L-Lys-D-Ala-D-Ala)-diphospho- undecaprenol | cytosol | 2.7.8.13 | - | -
UDPMurAc(oyl-L-Ala-D-gamma-Glu-L-Lys-D-Ala-D-Ala):undecaprenyl- | Undecaprenylphosphate + UDP-N-acetylmuramoyl-L-alanyl-D-glutamyl-6-carboxy-L-lysyl-D-alanyl- D-alanine <-> UMP + Undecaprenyl-diphospho-N-acetylmuramoyl-L-alanyl-D-glutamyl-meso-2-6-diaminopimeloyl-D-alanyl-D-alanine | cytosol | 2.7.8.13 | - | -
UDP-N-acetylglucosamine-N-acetylmuramyl-(pentapeptide)pyrophosphoryl-undecaprenol N-acetylglucosamine transferase | UDP-N-acetylglucosamine + Undecaprenyl-diphospho-N-acetylmuramoyl-L-alanyl-D-glutamyl-meso-2-6-diaminopimeloyl-D-alanyl-D-alanine <-> UDP + Undecaprenyl-diphospho-N-acetylmuramoyl--N-acetylglucosamine-L-ala-D-glu-meso-2-6-diaminopimeloyl-D-ala-D-ala | cytosol | 2.4.1.227 | - | -
UDP-N-acetylglucosamine-N-acetylmuramyl-(pentapeptide)pyrophosphoryl-undecaprenol N-acetylglucosamine transferase | UDP-N-acetylglucosamine + MurAc(oyl-L-Ala-D-gamma-Glu-L-Lys-D-Ala-D-Ala)-diphospho- undecaprenol <-> UDP + Undecaprenyl-diphospho-N-acetylmuramoyl-(N-acetylglucosamine)-L-alanyl-gamma-D-glutamyl-L-lysyl-D-alanyl-D-alanine | cytosol | 2.4.1.227 | - | -
Undecaprenyl-diphospho-N-acetylmuramoyl-(N-acetylglucosamine)- | ATP + NH3 + Undecaprenyl-diphospho-N-acetylmuramoyl-(N-acetylglucosamine)-L-alanyl-gamma-D-glutamyl-L-lysyl-D-alanyl-D-alanine -> ADP + Phosphate + H+ + Undecaprenyl-diphospho-N-acetylmuramoyl-(N-acetylglucosamine)-L-alanyl-D-isoglutaminyl-L-lysyl-D-alanyl-D-alanine | cytosol | 6.3.1.2 | - | -
Undecaprenyl-diphosphate phosphohydrolase | H2O + Bactoprenyl diphosphate -> Phosphate + H+ + Undecaprenylphosphate | cytosol | 3.6.1.27 | - | -